Cell wall biosynthesis in Clostridium saccharogumia DSM 17460
Subsystem of AGORA2 Clostridium saccharogumia DSM 17460, a genome-scale metabolic model of Clostridium saccharogumia DSM 17460, version 2.01. It holds 63 reactions and 30 genes.

1. R07384
   CMP + 2 H+ + Plasmenylethanolamine <-> 1-Alkenyl-2-acylglycerol + CDP-ethanolamine(1-)  (cytosol)
   Genes: g.240337.CDS.1645
   MetaNetX MNXR17268

2. CDP-glycerol polyglycerophosphate glycerophosphotransferase
   N-Acetyl-beta-D-mannosaminyl-1,4-N-acetyl-D- glucosaminyldiphosphoundecaprenol + 45 CDPglycerol <-> 45 CMP + 45 H+ + Prenol-45n teichoic acid  (cytosol)
   Genes: (g.240337.CDS.1094 or g.240337.CDS.2083 or g.240337.CDS.1981) and g.240337.CDS.2439
   MetaNetX MNXR28650

3. D-alanine-polyphosphoribitol ligase
   45 D-alanine + 45 ATP + Prenol-45n teichoic acid -> 45 AMP + 45 H2O + 45 Diphosphate + Prenol-45n teichoic acid-alanine substituted  (cytosol)
   MetaNetX MNXR28649

4. Teichoic acid D-alanine substituted export
   Peptidoglycan polymer (n-1 subunits) + Prenol-45n teichoic acid-alanine substituted <-> glycerol teichoic acid (n=45), linked, D-ala substituted + Undecaprenyl phosphate  (cytosol)
   Genes: g.240337.CDS.2481 and (g.240337.CDS.2629 or g.240337.CDS.1301 or g.240337.CDS.2367)
   MetaNetX MNXR28654

5. UDP-N-acetylglucosamine:undecaprenylphosphate N-acetylglucosamine -1-phosphate transferase, EC 2.7.8.33
   UDP-N-acetyl-alpha-D-glucosamine(2-) + Undecaprenyl phosphate -> UMP + Undecaprenyl diphospho N-acetyl-glucosamine  (cytosol)
   Genes: g.240337.CDS.2455
   MetaNetX MNXR81467

6. Minor teichoic acid synthesis (n=30)
   H2O + 30 UDP-N-acetyl-D-galactosamine(2-) + 30 UDPglucose <-> minor teichoic acid (acetylgalactosamine glucose phosphate, n=30) + 30 UDP + 30 UMP  (cytosol)
   MetaNetX MNXR84311

7. phospho-N-acetylmuramoyl-pentapeptide-transferase (gamma-glutamate), EC 2.7.8.13
   UDP-N-acetylmuramoyl-L-alanyl-gamma-D-glutamyl-L-lysyl-D-alanyl-D-alanine + Undecaprenyl phosphate -> Undecaprenyl-diphospho-N-acetylmuramoyl-L-alanyl-gamma-D-glutamyl-L-lysyl-D-alanyl-D-alanine + UMP  (cytosol)
   Genes: g.240337.CDS.1645
   MetaNetX MNXR55822

8. UDP-N-acetylglucosamine-N-acetylmuramyl-(pentapeptide)pyrophosphoryl-undecaprenol N-acetylglucosamine transferase, EC 2.4.1.227
   Undecaprenyl-diphospho-N-acetylmuramoyl-L-alanyl-gamma-D-glutamyl-L-lysyl-D-alanyl-D-alanine + UDP-N-acetyl-alpha-D-glucosamine(2-) -> H+ + Undecaprenyl-diphospho-N-acetylmuramoyl-(N-acetylglucosamine)-L-alanyl-gamma-D-glutamyl-L-lysyl-D-alanyl-D-alanine + UDP  (cytosol)
   Genes: g.240337.CDS.1935
   MetaNetX MNXR55984

9. phospho-N-acetylmuramoyl-pentapeptide-transferase (meso-2,6-diaminopimelate), EC 2.7.8.13
   Undecaprenyl phosphate + UDP-N-acetylmuramoyl-L-alanyl-D-glutamyl-meso-2,6-diaminopimeloyl-D-alanyl-D-alanine -> Undecaprenyl-diphospho-N-acetylmuramoyl-L-alanyl-D-glutamyl-meso-2,6-diaminopimeloyl-D-alanyl-D-alanine + UMP  (cytosol)
   Genes: g.240337.CDS.1645
   MetaNetX MNXR4101

10. UDP-N-acetylglucosamine-N-acetylmuramyl-(pentapeptide)pyrophosphoryl-undecaprenol N-acetylglucosamine transferase, EC 2.4.1.227
   UDP-N-acetyl-alpha-D-glucosamine(2-) + Undecaprenyl-diphospho-N-acetylmuramoyl-L-alanyl-D-glutamyl-meso-2,6-diaminopimeloyl-D-alanyl-D-alanine -> H+ + Undecaprenyl-diphospho-N-acetylmuramoyl-(N-acetylglucosamine)-L-ala-D-glu-meso-2,6-diaminopimeloyl-D-ala-D-ala + UDP  (cytosol)
   Genes: g.240337.CDS.1935
   MetaNetX MNXR55985

11. Peptidoglycan subunit synthesis
   Peptidoglycan polymer (n-1 subunits) + H+ + Undecaprenyl-diphospho-N-acetylmuramoyl-(N-acetylglucosamine)-L-ala-D-glu-meso-2,6-diaminopimeloyl-D-ala-D-ala -> Peptidoglycan polymer (n subunits) + CO2 + Undecaprenyl diphosphate  (cytosol)
   Genes: g.240337.CDS.580 or g.240337.CDS.1384
   MetaNetX MNXR67415

12. undecaprenyl-diphosphatase, EC 3.6.1.27
   H2O + Undecaprenyl diphosphate -> H+ + phosphate + Undecaprenyl phosphate  (cytosol)
   Genes: g.240337.CDS.798 or g.240337.CDS.2409
   MetaNetX MNXR55989

13. Teichoic acid glucose substituted export
   Peptidoglycan polymer (n-1 subunits) + Prenol-45n teichoic acid-glucose substituted <-> glycerol teichoic acid (n=45), linked, glucose substituted + Undecaprenyl phosphate  (cytosol)
   Genes: (g.240337.CDS.2367 or g.240337.CDS.1301 or g.240337.CDS.2629) and g.240337.CDS.2481
   MetaNetX MNXR28653

14. Teichoic acid unsubstituted export
   Peptidoglycan polymer (n-1 subunits) + Prenol-45n teichoic acid <-> glycerol teichoic acid (n=45), linked, unsubstituted + Undecaprenyl phosphate  (cytosol)
   Genes: (g.240337.CDS.2367 or g.240337.CDS.1301 or g.240337.CDS.2629) and g.240337.CDS.2481
   MetaNetX MNXR28652

15. Polyglycerol-phosphate alpha-glucosyltransferase
   Prenol-45n teichoic acid + 45 UDPglucose <-> 45 H+ + Prenol-45n teichoic acid-glucose substituted + 45 UDP  (cytosol)
   Genes: g.240337.CDS.2098
   MetaNetX MNXR80491

16. Ethanolamine ammonia-lyase, EC 4.3.1.7
   Ethanolamine -> Acetaldehyde + Ammonium  (cytosol)
   Genes: g.240337.CDS.2118
   Rhea 15316; KEGG R00749; MetaNetX MNXR97968

17. glucosamine-1-phosphate N-acetyltransferase, EC 2.3.1.157
   Acetyl-CoA + D-Glucosamine 1-phosphate -> N-Acetyl-D-glucosamine 1-phosphate + CoA + H+  (cytosol)
   Genes: g.240337.CDS.24 and g.240337.CDS.24
   MetaNetX MNXR2417

18. Hexadecanoyl(palmitoyl)-glycerol-3-phosphate O-acyltransferase
   Glycerol 3-phosphate + fa6coa,Iso-C16:0 CoA Isohexadecanoyl-CoA <-> 1-hexadecanoyl-sn-glycerol 3-phosphate + CoA  (cytosol)
   Genes: g.240337.CDS.1621 and g.240337.CDS.13
   MetaNetX MNXR80496

19. isoheptadecanoyl-UDP-glucosyltransferase (monoglucosyl)
   1,2-Diisoheptadecanoyl-sn-glycerol + UDPglucose <-> H+ + Monoglucosyl-1,2 diisoheptadecanoylglycerol + UDP  (cytosol)
   MetaNetX MNXR80528

20. isoheptadecanoyl-UDP-glucosyltransferase (diglucosyl)
   Monoglucosyl-1,2 diisoheptadecanoylglycerol + UDPglucose <-> Diglucosyl-1,2 diisoheptadecanoylglycerol + H+ + UDP  (cytosol)
   MetaNetX MNXR80519

21. isoheptadecanoyl-lipoteichoic acid synthesis (n=24), linked, unsubstituted, EC 2.7.8.12
   24 CDPglycerol + Diglucosyl-1,2 diisoheptadecanoylglycerol <-> 24 CMP + 24 H+ + Isoheptadecanoyllipoteichoic acid (n=24), linked, unsubstituted  (cytosol)
   Genes: g.240337.CDS.1981 or g.240337.CDS.2083 or g.240337.CDS.1094
   MetaNetX MNXR28749

22. Isoheptadecanoyl-lipoteichoic acid synthesis n=24 linked glucose substituted
   Isoheptadecanoyllipoteichoic acid (n=24), linked, unsubstituted + 24 UDPglucose <-> 24 H+ + Isoheptadecanoyllipoteichoic acid (n=24), linked, glucose substituted + 24 UDP  (cytosol)
   Genes: g.240337.CDS.2098
   MetaNetX MNXR80537

23. Isoheptadecanoyl-lipoteichoic acid synthesis n=24 unlinked D-alanine substituted
   24 D-alanine + 24 ATP + Isoheptadecanoyllipoteichoic acid (n=24), linked, unsubstituted -> 24 AMP + 24 H2O + Isoheptadecanoyllipoteichoic acid (n=24), linked, D-alanine substituted + 24 Diphosphate  (cytosol)
   MetaNetX MNXR28776

24. isoheptadecanoyl-lipoteichoic acid synthesis (n=24), linked, N-acetylglucosamine substituted, EC 2.7.8.-
   Isoheptadecanoyllipoteichoic acid (n=24), linked, unsubstituted + 24 UDP-N-acetyl-alpha-D-glucosamine(2-) <-> 24 H+ + Isoheptadecanoyllipoteichoic acid (n=24), linked, N-acetyl-D-glucosamine + 24 UDP  (cytosol)
   Genes: g.240337.CDS.2455
   MetaNetX MNXR67457

25. phosphoglucosamine mutase, EC 5.4.2.10
   D-Glucosamine 1-phosphate <-> D-Glucosamine 6-phosphate  (cytosol)
   Genes: g.240337.CDS.834
   MetaNetX MNXR4183

26. Stearoyl-glycerol-3-phosphate O-acyltransferase
   Glycerol 3-phosphate + Stearoyl-CoA (n-C18:0CoA) -> 1-octadecanoyl-sn-glycerol 3-phosphate + CoA  (cytosol)
   Genes: g.240337.CDS.1621 and g.240337.CDS.13
   MetaNetX MNXR92341

27. Stearoyl-UDP-glucosyltransferase monoglucosyl
   1,2-Diacyl-sn-glycerol (dioctadecanoyl, n-C18:0) + UDPglucose -> H+ + Monoglucosyl-1,2 distearoylglycerol + UDP  (cytosol)
   MetaNetX MNXR94335

28. Stearoyl-UDP-glucosyltransferase diglucosyl
   Monoglucosyl-1,2 distearoylglycerol + UDPglucose -> Diglucosyl-1,2 distearoylglycerol + H+ + UDP  (cytosol)
   MetaNetX MNXR80518

29. stearoyl-lipoteichoic acid synthesis (n=24), linked, unsubstituted, EC 2.7.8.12
   24 CDPglycerol + Diglucosyl-1,2 distearoylglycerol <-> 24 CMP + 24 H+ + Stearoyllipoteichoic acid (n=24), linked, unsubstituted  (cytosol)
   Genes: g.240337.CDS.1094 or g.240337.CDS.1981 or g.240337.CDS.2083
   MetaNetX MNXR28748

30. Stearoyl-lipoteichoic acsd synthesis n=24 linked glucose substituted
   Stearoyllipoteichoic acid (n=24), linked, unsubstituted + 24 UDPglucose <-> 24 H+ + Stearoyllipoteichoic acid (n=24), linked, glucose substituted + 24 UDP  (cytosol)
   Genes: g.240337.CDS.2098
   MetaNetX MNXR80536

31. Stearoyl-lipoteichoic acid synthesis n=24 unlinked D-alanine substituted
   24 D-alanine + 24 ATP + Stearoyllipoteichoic acid (n=24), linked, unsubstituted -> 24 AMP + 24 H2O + 24 Diphosphate + Stearoyllipoteichoic acid (n=24), linked, D-alanine substituted  (cytosol)
   MetaNetX MNXR28775

32. stearoyl-lipoteichoic acid synthesis (n=24), linked, N-acetylglucosamine substituted, EC 2.7.8.-
   Stearoyllipoteichoic acid (n=24), linked, unsubstituted + 24 UDP-N-acetyl-alpha-D-glucosamine(2-) <-> 24 H+ + Stearoyllipoteichoic acid (n=24), linked, N-acetyl-D-glucosamine + 24 UDP  (cytosol)
   Genes: g.240337.CDS.2455
   MetaNetX MNXR67456

33. Tetradecanoyl-CoA(myristoyl)-glycerol-3-phosphate O-acyltransferase
   Glycerol 3-phosphate + Tetradecanoyl-CoA (n-C14:0CoA) <-> 1-tetradecanoyl-sn-glycerol 3-phosphate + CoA  (cytosol)
   Genes: g.240337.CDS.13 and g.240337.CDS.1621
   MetaNetX MNXR28660

34. dTDP-4-amino-4,6-dideoxy-D-glucose transaminase, EC 2.6.1.59
   dTDP-4-dehydro-6-deoxy-alpha-D-glucose(2-) + L-glutamate -> 2-Oxoglutarate + dTDP-4-amino-4,6-dideoxy-D-galactose  (cytosol)
   Genes: g.240337.CDS.1320
   MetaNetX MNXR76035

35. DTDP-4-Dehydrorhamnose 3, 5-Epimerase, EC 5.1.3.13
   dTDP-4-dehydro-6-deoxy-alpha-D-glucose(2-) -> dTDP-4-dehydro-6-deoxy-L-mannose(2-)  (cytosol)
   Genes: g.240337.CDS.1428
   MetaNetX MNXR74752

36. myristoyl-lipoteichoic acid synthesis (n=24), linked, unsubstituted, EC 2.7.8.12
   24 CDPglycerol + Diglucosyl-1,2 dimyristoylglycerol <-> 24 CMP + 24 H+ + Myristoyllipoteichoic acid (n=24), linked, unsubstituted  (cytosol)
   Genes: g.240337.CDS.2083 or g.240337.CDS.1981 or g.240337.CDS.1094
   MetaNetX MNXR28747

37. Myristoyl-lipoteichoic acid synthesis n=24 linked glucose substituted
   Myristoyllipoteichoic acid (n=24), linked, unsubstituted + 24 UDPglucose <-> 24 H+ + Myristoyllipoteichoic acid (n=24), linked, glucose substituted + 24 UDP  (cytosol)
   Genes: g.240337.CDS.2098
   MetaNetX MNXR80535

38. myristoyl-lipoteichoic acid synthesis (n=24), linked, N-acetylglucosamine substituted, EC 2.7.8.-
   Myristoyllipoteichoic acid (n=24), linked, unsubstituted + 24 UDP-N-acetyl-alpha-D-glucosamine(2-) <-> 24 H+ + Myristoyllipoteichoic acid (n=24), linked, N-acetyl-D-glucosamine + 24 UDP  (cytosol)
   Genes: g.240337.CDS.2455
   MetaNetX MNXR67455

39. palmitoyl-lipoteichoic acid synthesis (n=24), linked, unsubstituted, EC 2.7.8.12
   24 CDPglycerol + Diglucosyl-1,2 dipalmitoylglycerol <-> 24 CMP + 24 H+ + Palmitoyllipoteichoic acid (n=24), linked, unsubstituted  (cytosol)
   Genes: g.240337.CDS.1981 or g.240337.CDS.2083 or g.240337.CDS.1094
   MetaNetX MNXR28746

40. Palmitoyl-lipoteichoic acid synthesis n=24 linked glucose substituted
   Palmitoyllipoteichoic acid (n=24), linked, unsubstituted + 24 UDPglucose <-> 24 H+ + Palmitoyllipoteichoic acid (n=24), linked, glucose substituted + 24 UDP  (cytosol)
   Genes: g.240337.CDS.2098
   MetaNetX MNXR80534

41. palmitoyl-lipoteichoic acid synthesis (n=24), linked, N-acetylglucosamine substituted, EC 2.7.8.-
   Palmitoyllipoteichoic acid (n=24), linked, unsubstituted + 24 UDP-N-acetyl-alpha-D-glucosamine(2-) <-> 24 H+ + Palmitoyllipoteichoic acid (n=24), linked, N-acetyl-D-glucosamine + 24 UDP  (cytosol)
   Genes: g.240337.CDS.2455
   MetaNetX MNXR67454

42. anteisopentadecanoyl-lipoteichoic acid synthesis (n=24), linked, unsubstituted, EC 2.7.8.12
   24 CDPglycerol + Diglucosyl-1,2 dianteisopentadecanoylglycerol <-> Anteisopentadecanoyllipoteichoic acid (n=24), linked, unsubstituted + 24 CMP + 24 H+  (cytosol)
   Genes: g.240337.CDS.2083 or g.240337.CDS.1981 or g.240337.CDS.1094
   MetaNetX MNXR28753

43. Anteisopentadecanoyl-lipoteichoic acid synthesis n=24 linked glucose substituted
   Anteisopentadecanoyllipoteichoic acid (n=24), linked, unsubstituted + 24 UDPglucose <-> Anteisopentadecanoyllipoteichoic acid (n=24), linked, glucose substituted + 24 H+ + 24 UDP  (cytosol)
   Genes: g.240337.CDS.2098
   MetaNetX MNXR80541

44. anteisopentadecanoyl-lipoteichoic acid synthesis (n=24), linked, N-acetylglucosamine substituted, EC 2.7.8.-
   Anteisopentadecanoyllipoteichoic acid (n=24), linked, unsubstituted + 24 UDP-N-acetyl-alpha-D-glucosamine(2-) <-> Anteisopentadecanoyllipoteichoic acid (n=24), linked, N-acetyl-D-glucosamine + 24 H+ + 24 UDP  (cytosol)
   Genes: g.240337.CDS.2455
   MetaNetX MNXR67461

45. anteisoheptadecanoyl-lipoteichoic acid synthesis (n=24), linked, unsubstituted, EC 2.7.8.12
   24 CDPglycerol + Diglucosyl-1,2 dianteisoheptadecanoylglycerol <-> Anteisoheptadecanoyllipoteichoic acid (n=24), linked, unsubstituted + 24 CMP + 24 H+  (cytosol)
   Genes: g.240337.CDS.1981 or g.240337.CDS.2083 or g.240337.CDS.1094
   MetaNetX MNXR28750

46. Anteisoheptadecanoyl-lipoteichoic acid synthesis n=24 linked glucose substituted
   Anteisoheptadecanoyllipoteichoic acid (n=24), linked, unsubstituted + 24 UDPglucose <-> Anteisoheptadecanoyllipoteichoic acid (n=24), linked, glucose substituted + 24 H+ + 24 UDP  (cytosol)
   Genes: g.240337.CDS.2098
   MetaNetX MNXR80538

47. Anteisoheptadecanoyl-lipoteichoic acid synthesis n=24 unlinked D-alanine substituted
   Anteisoheptadecanoyllipoteichoic acid (n=24), linked, unsubstituted + 24 D-alanine + 24 ATP -> Anteisoheptadecanoyllipoteichoic acid (n=24), linked, D-alanine substituted + 24 AMP + 24 H2O + 24 Diphosphate  (cytosol)
   MetaNetX MNXR28777

48. anteisoheptadecanoyl-lipoteichoic acid synthesis (n=24), linked, N-acetylglucosamine substituted, EC 2.7.8.-
   Anteisoheptadecanoyllipoteichoic acid (n=24), linked, unsubstituted + 24 UDP-N-acetyl-alpha-D-glucosamine(2-) <-> Anteisoheptadecanoyllipoteichoic acid (n=24), linked, N-acetyl-D-glucosamine + 24 H+ + 24 UDP  (cytosol)
   Genes: g.240337.CDS.2455
   MetaNetX MNXR67458

49. isotetradecanoyl-lipoteichoic acid synthesis (n=24), linked, unsubstituted, EC 2.7.8.12
   24 CDPglycerol + Diglucosyl-1,2 diisotetradecanoylglycerol <-> 24 CMP + 24 H+ + Isotetradecanoyllipoteichoic acid (n=24), linked, unsubstituted  (cytosol)
   Genes: g.240337.CDS.1094 or g.240337.CDS.1981 or g.240337.CDS.2083
   MetaNetX MNXR28751

50. Isotetradecanoyl-lipoteichoic acid synthesis n=24 linked glucose substituted
   Isotetradecanoyllipoteichoic acid (n=24), linked, unsubstituted + 24 UDPglucose <-> 24 H+ + Isotetradecanoyllipoteichoic acid (n=24), linked, glucose substituted + 24 UDP  (cytosol)
   Genes: g.240337.CDS.2098
   MetaNetX MNXR80539

51. isotetradecanoyl-lipoteichoic acid synthesis (n=24), linked, N-acetylglucosamine substituted, EC 2.7.8.-
   Isotetradecanoyllipoteichoic acid (n=24), linked, unsubstituted + 24 UDP-N-acetyl-alpha-D-glucosamine(2-) <-> 24 H+ + Isotetradecanoyllipoteichoic acid (n=24), linked, N-acetyl-D-glucosamine + 24 UDP  (cytosol)
   Genes: g.240337.CDS.2455
   MetaNetX MNXR67459

52. isopentadecanoyl-lipoteichoic acid synthesis (n=24), linked, unsubstituted, EC 2.7.8.12
   24 CDPglycerol + Diglucosyl-1,2 diisopentadecanoylglycerol <-> 24 CMP + 24 H+ + Isopentadecanoyllipoteichoic acid (n=24), linked, unsubstituted  (cytosol)
   Genes: g.240337.CDS.1094 or g.240337.CDS.1981 or g.240337.CDS.2083
   MetaNetX MNXR28752

53. Isopentadecanoyl-lipoteichoic acid synthesis n=24 linked glucose substituted
   Isopentadecanoyllipoteichoic acid (n=24), linked, unsubstituted + 24 UDPglucose <-> 24 H+ + Isopentadecanoyllipoteichoic acid (n=24), linked, glucose substituted + 24 UDP  (cytosol)
   Genes: g.240337.CDS.2098
   MetaNetX MNXR80540

54. isopentadecanoyl-lipoteichoic acid synthesis (n=24), linked, N-acetylglucosamine substituted, EC 2.7.8.-
   Isopentadecanoyllipoteichoic acid (n=24), linked, unsubstituted + 24 UDP-N-acetyl-alpha-D-glucosamine(2-) <-> 24 H+ + Isopentadecanoyllipoteichoic acid (n=24), linked, N-acetyl-D-glucosamine + 24 UDP  (cytosol)
   Genes: g.240337.CDS.2455
   MetaNetX MNXR67460

55. isohexadecanoyl-lipoteichoic acid synthesis (n=24), linked, unsubstituted, EC 2.7.8.12
   24 CDPglycerol + Diglucosyl-1,2 diisohexadecanoylglycerol <-> 24 CMP + 24 H+ + Isohexadecanoyllipoteichoic acid (n=24), linked, unsubstituted  (cytosol)
   Genes: g.240337.CDS.1094 or g.240337.CDS.2083 or g.240337.CDS.1981
   MetaNetX MNXR28754

56. Isohexadecanoyl-lipoteichoic acid synthesis n=24 linked glucose substituted
   Isohexadecanoyllipoteichoic acid (n=24), linked, unsubstituted + 24 UDPglucose <-> 24 H+ + Isohexadecanoyllipoteichoic acid (n=24), linked, glucose substituted + 24 UDP  (cytosol)
   Genes: g.240337.CDS.2098
   MetaNetX MNXR80542

57. isohexadecanoyl-lipoteichoic acid synthesis (n=24), linked, N-acetylglucosamine substituted, EC 2.7.8.-
   Isohexadecanoyllipoteichoic acid (n=24), linked, unsubstituted + 24 UDP-N-acetyl-alpha-D-glucosamine(2-) <-> 24 H+ + Isohexadecanoyllipoteichoic acid (n=24), linked, N-acetyl-D-glucosamine + 24 UDP  (cytosol)
   Genes: g.240337.CDS.2455
   MetaNetX MNXR67462

58. UDP-N-acetylenolpyruvoylglucosamine reductase, EC 1.1.1.158
   H+ + NADPH + UDP-N-acetyl-3-O-(1-carboxyvinyl)-D-glucosamine -> NADP+ + UDP-N-acetylmuramate  (cytosol)
   Genes: g.240337.CDS.1268
   MetaNetX MNXR55988

59. UDP-N-acetylmuramoyl-L-alanine synthetase, EC 6.3.2.8
   L-alanine + ATP + UDP-N-acetylmuramate -> ADP + H+ + phosphate + UDP-N-acetylmuramoyl-L-alanine  (cytosol)
   Genes: g.240337.CDS.684
   MetaNetX MNXR55986

60. UDP-N-acetylmuramoyl-L-alanyl-D-glutamate synthetase, EC 6.3.2.9
   ATP + D-Glutamate + UDP-N-acetylmuramoyl-L-alanine -> ADP + H+ + phosphate + UDP-N-acetylmuramoyl-L-alanyl-D-glutamate  (cytosol)
   Genes: g.240337.CDS.1568
   MetaNetX MNXR5205

61. UDP-N-acetylmuramoyl-L-alanyl-D-glutamyl-meso-2,6-diaminopimelate synthetase, EC 6.3.2.13
   meso-2,6-Diaminoheptanedioate + ATP + UDP-N-acetylmuramoyl-L-alanyl-D-glutamate -> ADP + H+ + phosphate + UDP-N-acetylmuramoyl-L-alanyl-D-gamma-glutamyl-meso-2,6-diaminopimelate  (cytosol)
   Genes: g.240337.CDS.345 or g.240337.CDS.93
   MetaNetX MNXR5186

62. UDP-N-acetylmuramoyl-L-alanyl-D-glutamyl-meso-2,6-diaminopimeloyl-D-alanyl-D-alanine synthetase, EC 6.3.2.15
   D-Alanyl-D-alanine + ATP + UDP-N-acetylmuramoyl-L-alanyl-D-gamma-glutamyl-meso-2,6-diaminopimelate -> ADP + H+ + phosphate + UDP-N-acetylmuramoyl-L-alanyl-D-glutamyl-meso-2,6-diaminopimeloyl-D-alanyl-D-alanine  (cytosol)
   Genes: g.240337.CDS.261
   MetaNetX MNXR5251

63. Undecaprenyl diphosphate synthase, EC 2.5.1.31
   Farnesyl diphosphate + 8 Isopentenyl diphosphate -> 8 Diphosphate + Undecaprenyl diphosphate  (cytosol)
   Genes: g.240337.CDS.370
   MetaNetX MNXR55990